# Photosynthesis - antenna proteins - Diospyros lotus (date-plum)
KEGG pathway dlt00196
Organism: Diospyros lotus (date-plum) (Eukaryotes > Plants > Eudicots > Ebony family)
Derived from the reference map by orthology, which does not show that the pathway is active here.
Only part of this genome's gene assignments is listed here.
Class: Metabolism > Energy metabolism

The chlorophyll-binding subunits of photosystems I and II are internal antenna light-harvesting proteins of oxygenic photosynthesis. The antenna proteins that exist in phycobilisomes in cyanobacteria and light-harvesting chlorophyll protein complexes in green plants act as peripheral antenna systems, enabling more efficient absorption of light energy.

## Genes
127798520: light-harvesting complex I chlorophyll a/b binding protein 1 [K08907]
127809719: chlorophyll a-b binding protein, chloroplastic [K08908]
127792148: light-harvesting complex I chlorophyll a/b binding protein 3 [K08909]
127792978: light-harvesting complex I chlorophyll a/b binding protein 4 [K08910]
127808187: light-harvesting complex I chlorophyll a/b binding protein 5 [K08911]
127793242: chlorophyll a-b binding protein of LHCII type 1-like [K08912]
127793808: chlorophyll a-b binding protein of LHCII type 1-like [K08912]
127791828: light-harvesting complex II chlorophyll a/b binding protein 2 [K08913]
127812228: light-harvesting complex II chlorophyll a/b binding protein 3 [K08914]
127808957: light-harvesting complex II chlorophyll a/b binding protein 5 [K08916]
127810115: light-harvesting complex II chlorophyll a/b binding protein 6 [K08917]
127807388: light-harvesting complex II chlorophyll a/b binding protein 7 [K14172]
